Solute transport > carrier-mediated transport > CPA superfamily > CPA-1 family > proton:cation antiporter (NHX)
Lupinus albus, MapMan bin assignment (PLAZA 5.0)

Identifier: 24.2.8.1.1
Parent bin: Solute transport > carrier-mediated transport > CPA superfamily > CPA-1 family

Genes assigned to this bin (9):
- Lalb_Chr02g0143121
- Lalb_Chr02g0148551
- Lalb_Chr04g0261011
- Lalb_Chr06g0163341
- Lalb_Chr12g0196441
- Lalb_Chr18g0057591
- Lalb_Chr20g0116201
- Lalb_Chr20g0119781
- Lalb_Chr21g0310831
